MapMan bin: Amino acid metabolism > biosynthesis > glutamate family > glutamate-derived amino acids > ornithine
Species: Brassica napus
Database: MapMan bin assignment (PLAZA 5.0)
Identifier: 4.1.1.1.1
Parent bin: Amino acid metabolism > biosynthesis > glutamate family > glutamate-derived amino acids
Child terms with annotated genes: Amino acid metabolism > biosynthesis > glutamate family > glutamate-derived amino acids > ornithine > N-acetylglutamate synthase (4); Amino acid metabolism > biosynthesis > glutamate family > glutamate-derived amino acids > ornithine > N-acetylglutamate kinase (4); Amino acid metabolism > biosynthesis > glutamate family > glutamate-derived amino acids > ornithine > N-acetylglutamate-5-phosphate reductase (4); Amino acid metabolism > biosynthesis > glutamate family > glutamate-derived amino acids > ornithine > N2-acetylornithine aminotransferase (4); Amino acid metabolism > biosynthesis > glutamate family > glutamate-derived amino acids > ornithine > N2-acetylornithine:glutamate acetyltransferase (4); Amino acid metabolism > biosynthesis > glutamate family > glutamate-derived amino acids > ornithine > N2-acetylornithine deacetylase (4)

Amino acid metabolism > biosynthesis > glutamate family > glutamate-derived amino acids > ornithine > N-acetylglutamate synthase (4):
- A01p01350
- A03p65450
- C01p01500
- C07p62550

Amino acid metabolism > biosynthesis > glutamate family > glutamate-derived amino acids > ornithine > N-acetylglutamate kinase (4):
- C04p34850
- A09p50430
- A04p03050
- C08p33110

Amino acid metabolism > biosynthesis > glutamate family > glutamate-derived amino acids > ornithine > N-acetylglutamate-5-phosphate reductase (4):
- C09p18820
- C09p49210
- A10p14750
- A09p15570

Amino acid metabolism > biosynthesis > glutamate family > glutamate-derived amino acids > ornithine > N2-acetylornithine aminotransferase (4):
C02p37070, A07p45100, C06p53930, A02p23340

Amino acid metabolism > biosynthesis > glutamate family > glutamate-derived amino acids > ornithine > N2-acetylornithine:glutamate acetyltransferase (4):
- A04p28640
- A05p08460
- C04p10550
- C04p65960

Amino acid metabolism > biosynthesis > glutamate family > glutamate-derived amino acids > ornithine > N2-acetylornithine deacetylase (4):
- A01p09880
- A03p50790
- C01p11580
- C07p49180
